Organism: Lolium perenne
Source: MapMan bin assignment (PLAZA 5.0)

Small subunit (7):
V3.Lp_scaffold_5762G2, V3.Lp_chr2_0G1436, V3.Lp_chr2_0G1426, V3.Lp_chr2_0G1194, V3.Lp_chr2_0G1430, V3.Lp_chr4_0G23726, V3.Lp_chr2_0G1456

MapMan bin: Photosynthesis > calvin cycle > ribulose-1,5-bisphosphat carboxylase/oxygenase (RuBisCo) activity > RuBisCo heterodimer
Identifier: 1.2.1.1
Parent bin: Photosynthesis > calvin cycle > ribulose-1,5-bisphosphat carboxylase/oxygenase (RuBisCo) activity
Child terms with annotated genes: Photosynthesis > calvin cycle > ribulose-1,5-bisphosphat carboxylase/oxygenase (RuBisCo) activity > RuBisCo heterodimer > small subunit (7)
